Mycolic acid biosynthesis in Geodermatophilus sabuli

Class: Lipid metabolism. Proteins placed by automatic annotation (unreviewed entries).

Member: enoyl-[acyl-carrier-protein] reductase (NADH) (EC 1.3.1.9). Genes: SAMN06893097_10384 (A0A285EA51), fabI (GCU56_12680, A0A7K3W3K9)
  a 2,3-saturated acyl-[ACP] + NAD(+) = a (2E)-enoyl-[ACP] + NADH + H(+) [RHEA:10240]
